Drug metabolism - other enzymes - Bombus huntii (Hunt bumble bee)
KEGG pathway bhun00983
Organism: Bombus huntii (Hunt bumble bee) (Eukaryotes > Animals > Insects > Hymenoptera)
Genes are placed on KEGG's reference pathway by orthology. The organism may not use every step.
Class: Metabolism > Xenobiotics biodegradation and metabolism

Reactions
  5'-Deoxy-5-fluorocytidine => Doxifluridine (JP19/INN). 5'-Deoxy-5-fluorocytidine + H2O <=> 5'-Deoxy-5-fluorouridine + Ammonia (R08221, EC 3.5.4.5). Catalysed by cytidine deaminase: 126863672.
  Fluorouracil (JP19/USP/INN) => 5,6-Dihydro-5-fluorouracil. 5-FU + NADPH + H+ <=> 5,6-Dihydro-5-fluorouracil + NADP+ (R08226, EC 1.3.1.2). Catalysed by dihydropyrimidine dehydrogenase (NADP+): su(r) (126866355).
  5,6-Dihydro-5-fluorouracil => alpha-Fluoro-beta-ureidopropionic acid. 5,6-Dihydro-5-fluorouracil + H2O <=> alpha-Fluoro-beta-ureidopropionic acid (R08227, EC 3.5.2.2). Catalysed by dihydropyrimidinase: CRMP (126868518).
  alpha-Fluoro-beta-ureidopropionic acid => alpha-Fluoro-beta-alanine. alpha-Fluoro-beta-ureidopropionic acid + H2O <=> alpha-Fluoro-beta-alanine + CO2 + Ammonia (R08228, EC 3.5.1.6). Catalysed by beta-ureidopropionase: pyd3 (126874517).
  Fluorouracil (JP19/USP/INN) <=> 5-Fluorouridine. 5-FU + alpha-D-Ribose 1-phosphate <=> 5-Fluorouridine + Orthophosphate (R08229, EC 2.4.2.3). Catalysed by uridine phosphorylase: 126866592.
  5-Fluorouridine => 5-Fluorouridine monophosphate. 5-Fluorouridine + ATP <=> 5-Fluorouridine monophosphate + ADP (R08232, EC 2.7.1.48). Catalysed by uridine kinase: Uck (126865283), l(2)k01209 (126866264).
  5-Fluorouridine monophosphate => 5-Fluorouridine diphosphate. ATP + 5-Fluorouridine monophosphate <=> ADP + 5-Fluorouridine diphosphate (R11891, EC 2.7.4.14). Catalysed by UMP-CMP kinase: Dak1 (126874059).
  5-Fluorouridine diphosphate => 5-Fluorodeoxyuridine diphosphate. 5-Fluorodeoxyuridine diphosphate + Thioredoxin disulfide + H2O <=> 5-Fluorouridine diphosphate + Thioredoxin (R11893, EC 1.17.4.1). Catalysed by ribonucleoside-diphosphate reductase subunit M1: RnrL (126875335); ribonucleoside-diphosphate reductase subunit M2: RnrS (126870081).
  5-Fluorodeoxyuridine diphosphate => 5-Fluorodeoxyuridine triphosphate. ATP + 5-Fluorodeoxyuridine diphosphate <=> ADP + 5-Fluorodeoxyuridine triphosphate (R11895, EC 2.7.4.6). Catalysed by nucleoside-diphosphate kinase: 126865041, nmdyn-D7 (126866678), awd (126870051).
  5-Fluorodeoxyuridine monophosphate => 5-Fluorodeoxyuridine diphosphate. ATP + 5-Fluorodeoxyuridine monophosphate <=> ADP + 5-Fluorodeoxyuridine diphosphate (R11892, EC 2.7.4.14). Catalysed by UMP-CMP kinase: Dak1.
  5-Fluorouridine diphosphate => 5-Fluorouridine triphosphate. ATP + 5-Fluorouridine diphosphate <=> ADP + 5-Fluorouridine triphosphate (R11894, EC 2.7.4.6). Catalysed by nucleoside-diphosphate kinase: 126865041, nmdyn-D7, awd.
  Fluorouracil (JP19/USP/INN) => 5-Fluorouridine monophosphate. 5-FU + 5-Phospho-alpha-D-ribose 1-diphosphate <=> 5-Fluorouridine monophosphate + Diphosphate (R08231, EC 2.4.2.10). Catalysed by uridine monophosphate synthetase: r-l (126873114).
  Mercaptopurine (INN) => 6-Thiourate. 6-Mercaptopurine + 2 H2O + 2 Oxygen <=> 6-Thiourate + 2 Hydrogen peroxide (R08235, EC 1.17.3.2). Catalysed by xanthine dehydrogenase/oxidase: ry (126865650), 126874765.
  6-Thioinosine-5'-monophosphate => 6-Thioxanthine 5'-monophosphate. 6-Thioinosine-5'-monophosphate + NAD+ + H2O <=> 6-Thioxanthine 5'-monophosphate + NADH + H+ (R08240, EC 1.1.1.205). Catalysed by IMP dehydrogenase: 126869592, ras (126871725).
  6-Thioxanthine 5'-monophosphate => 6-Thioguanosine monophosphate. 6-Thioxanthine 5'-monophosphate + ATP + L-Glutamine + H2O <=> 6-Thioguanosine monophosphate + AMP + Diphosphate + L-Glutamate (R08244, EC 6.3.5.2). Catalysed by GMP synthase (glutamine-hydrolysing): bur (126872577).
  6-Mercaptopurine ribonucleoside triphosphate => 6-Thioinosine-5'-monophosphate. 6-Mercaptopurine ribonucleoside triphosphate + H2O <=> 6-Thioinosine-5'-monophosphate + Diphosphate (R08243, EC 3.6.1.66). Catalysed by XTP/dITP diphosphohydrolase: 126872276.
  Hepatotoxins => R-S-Glutathione. Hepatotoxins + Glutathione <=> R-S-Glutathione (R11905, EC 2.5.1.18). Catalysed by glutathione S-transferase: gfzf (126864188), 126864288, 126865532, 126868214, 126868377, 126869760, 126870345, 126870512, 126872413.
  SN-38 => SN38 glucuronide. SN-38 + UDP-glucuronate <=> SN38 glucuronide + UDP (R08259, EC 2.4.1.17). Catalysed by glucuronosyltransferase: 126863632, 126863633, 126863634, 126864442, 126867400, 126867709, 126869681.
  SN38 glucuronide => SN-38. SN38 glucuronide + H2O <=> SN-38 + D-Glucuronate (R08260, EC 3.2.1.31). Catalysed by beta-glucuronidase: 126865714.
